EMBL GEMs Francisella tularensis subsp tularensis SCHU S4: Arginine and proline metabolism
Organism: Francisella tularensis subsp tularensis SCHU S4
12 reactions and 12 genes.
The model file names no subsystems; reactions are grouped by the subsystem or pathway that their identifiers have in BiGG, VMH, KEGG or MetaCyc, so a group may be only a fragment of its pathway.

reaction | equation | compartment | EC | gene rule | PMID
ADMDC: Adenosylmethionine decarboxylase | S-Adenosyl-L-methionine + H+ -> S-Adenosylmethioninamine + CO2 | cytosol | 4.1.1.50 | YP_169470.1 | -
SPMS: Spermidine synthase | S-Adenosylmethioninamine + Putrescine -> 5-Methylthioadenosine + H+ + Spermidine | cytosol | 2.5.1.16 | YP_169471.1 | -
MTAN: Methylthioadenosine nucleosidase | 5-Methylthioadenosine + H2O -> 5-Methylthio-D-ribose + Adenine | cytosol | 3.2.2.9 | YP_169442.1 | -
AMPTASEPG: Aminopeptidase (pro-gly) | H2O + L-Prolinylglycine -> Glycine + L-Proline | cytosol | - | YP_170073.1 or YP_170271.1 or YP_170677.1 | -
PROD2: Proline dehydrogenase | FAD + L-Proline -> 1-Pyrroline-5-carboxylate + FADH2 + H+ | cytosol | 1.5.99.8 | YP_170117.1 | -
P5CD: 1-pyrroline-5-carboxylate dehydrogenase | 1-Pyrroline-5-carboxylate + 2 H2O + NAD+ -> L-Glutamate + H+ + NADH | cytosol | 1.5.1.12 | YP_170117.1 | -
P5CR: Pyrroline-5-carboxylate reductase | 1-Pyrroline-5-carboxylate + 2 H+ + NADPH -> NADP+ + L-Proline | cytosol | 1.5.1.2 | YP_170482.1 | -
P5CRx: Pyrroline-5-carboxylate reductase(nadh) | 1-Pyrroline-5-carboxylate + 2 H+ + NADH -> NAD+ + L-Proline | cytosol | 1.5.99.8 | YP_170482.1 | -
ARGDC: Arginine decarboxylase | L-Arginine + H+ -> Agmatine + CO2 | cytosol | 4.1.1.19 | YP_169472.1 | -
ARGDCpp: Arginine decarboxylase | L-Arginine + H+ -> Agmatine + CO2 | periplasm | 4.1.1.19 | YP_169472.1 | -
CBPS: Carbamoyl-phosphate synthase (glutamine-hydrolysing) | 2 ATP + L-Glutamine + H2O + Bicarbonate -> 2 ADP + Carbamoyl phosphate + L-Glutamate + 2 H+ + Phosphate | cytosol | 6.3.5.5 | YP_170570.1 or YP_170571.1 or (YP_170570.1 and YP_170571.1) | -
SSALx: Succinate-semialdehyde dehydrogenase (NAD) | H2O + NAD+ + Succinic semialdehyde -> 2 H+ + NADH + Succinate | cytosol | 1.2.1.24 | YP_170573.1 | -